Organism: Methanotorris igneus Kol 5, genome GCF_000214415.1 (Euryarchaeota); 10 of 18 orthologous groups of one pathway present.

- Pgi, Glucose-6-phosphate isomerase (COG0166; EC 5.3.1.9): METIG_RS08720 (WP_013799854.1, 420 aa)
  alpha-D-glucose 6-phosphate = beta-D-fructose 6-phosphate
- RbsK, 6-phosphofructokinase, ribokinase family (COG0524; EC 2.7.1.11): METIG_RS00635 (WP_013798298.1, 311 aa)
  beta-D-fructose 6-phosphate + ATP = beta-D-fructose 1,6-bisphosphate + ADP + H(+)
- Pfk2, ADP-dependent 6-phosphofructokinase (COG4809; EC 2.7.1.146): METIG_RS08725 (WP_013799855.1, 464 aa)
  beta-D-fructose 6-phosphate + ADP = beta-D-fructose 1,6-bisphosphate + AMP + H(+)
- FbaB, Fructose bisphosphate aldolase, class IA (COG1830; EC 4.1.2.13): METIG_RS00340 (WP_048055458.1, 306 aa), METIG_RS03170 (WP_013798797.1, 272 aa)
  beta-D-fructose 1,6-bisphosphate = D-glyceraldehyde 3-phosphate + dihydroxyacetone phosphate
- TpiA, Triosephosphate isomerase (COG0149; EC 5.3.1.1): METIG_RS01785 (WP_013798528.1, 221 aa)
  D-glyceraldehyde 3-phosphate = dihydroxyacetone phosphate
- GapA, Glyceraldehyde-3-phosphate dehydrogenase (COG0057; EC 1.2.1.12): METIG_RS05095 (WP_013799163.1, 340 aa)
  D-glyceraldehyde 3-phosphate + phosphate + NAD(+) = (2R)-3-phospho-glyceroyl phosphate + NADH + H(+)
- Pgk, 3-phosphoglycerate kinase (COG0126; EC 2.7.2.3): METIG_RS00280 (WP_013798226.1, 416 aa)
  (2R)-3-phosphoglycerate + ATP = (2R)-3-phospho-glyceroyl phosphate + ADP
- ApgM, Phosphoglycerate mutase, BPG-independent, archaeal type (COG3635; EC 5.4.2.12): METIG_RS06420 (WP_013799411.1, 428 aa), METIG_RS08855 (WP_013799881.1, 406 aa)
  (2R)-2-phosphoglycerate = (2R)-3-phosphoglycerate
- Eno, Enolase (COG0148; EC 4.2.1.11): METIG_RS04065 (WP_013798971.1, 428 aa), METIG_RS04300 (WP_013799014.1, 312 aa)
  (2R)-2-phosphoglycerate = phosphoenolpyruvate + H2O
- PykF, Pyruvate kinase (COG0469; EC 2.7.1.40): METIG_RS03980 (WP_013798953.1, 324 aa)
  pyruvate + ATP = phosphoenolpyruvate + ADP + H(+)
Not found in this genome: Glk (COG0837), Hxk (COG5026), OxdD (COG2140), PfkA (COG0205), Fba (COG0191), Fba1 (COG3588), GpmA (COG0588), GpmI (COG0696)

Pathway or system: Glycolysis.
